# Or10g1b
Organism: Rattus norvegicus (translated from human by orthology)
Evidence: text mining, prediction, high-throughput screens or automatic expansion of pathway diagrams; not curated as such by hand
Identifier: A0A9K3Y833

Text-mined or predicted regulation:
1. Transcription factors without a cited paper, each regulates transcription of Or10g1b: A0A8I5ZMQ8, Foxa1 [PAZAR, DoRothEA confidence D]